4-hydroxyphenylacetate degradation in Kingella denitrificans ATCC 33394

Class: Aromatic compound metabolism. Proteins placed by automatic annotation (unreviewed entries).

Other members. Genes: hpaC (HMPREF9098_1505, F0F071)
